Gut microbiome atlas model msp_0197: Steroid hormone biosynthesis
Organism: Megasphaera sp. BL7 & NM10 (metagenomic species pangenome msp_0197)
8 reactions.
The model file names no subsystems; reactions are grouped by the subsystem or pathway that their identifiers have in BiGG, VMH, KEGG or MetaCyc, so a group may be only a fragment of its pathway.

1. Testosterone:NAD+ oxidoreductase (rxn01336), EC 1.1.1.51, 1.1.1.63, 1.1.1.239
   NADH + H+ + Androstenedione → NAD + Testosterone  (cytosol)

2. Estrone 3-sulfate sulfohydrolase (rxn02798), EC 3.1.6.1
   H2O + Estrone 3-sulfate → Sulfate + H+ + Estrone  (cytosol)

3. Estradiol-17beta:NAD+ 17-oxidoreductase (rxn01692), EC 1.1.1.51, 1.1.1.62
   NADH + H+ + Estrone → NAD + Estradiol  (cytosol)

4. Estradiol-17beta:NADP+ 17-oxidoreductase (rxn01693), EC 1.1.1.51, 1.1.1.62
   NADPH + H+ + Estrone → NADP + Estradiol  (cytosol)

5. Estriol:NAD+ 17-oxidoreductase (rxn03200), EC 1.1.1.62
   NADH + H+ + 16alpha-Hydroxyestrone → NAD + Estriol  (cytosol)

6. Estriol:NADP+ 17-oxidoreductase (rxn03201), EC 1.1.1.62
   NADP + Estriol ⇌ NADPH + H+ + 16alpha-Hydroxyestrone  (cytosol)

7. 11beta,17beta-dihydroxy-4-androsten-3-one:NAD+ 17-oxidoreductase (rxn14007), EC 1.1.1.62
   NADH + H+ + 4-Androsten-11beta-ol-3,17-dione → NAD + 11beta-Hydroxytestosterone  (cytosol)

8. 11beta,17beta-dihydroxy-4-androsten-3-one:NADP+ 17-oxidoreductase (rxn14276), EC 1.1.1.62
   NADP + 11beta-Hydroxytestosterone ⇌ NADPH + H+ + 4-Androsten-11beta-ol-3,17-dione  (cytosol)